Aromatic Compounds Degradation, B Ketoadipate pathway in Acinetobacter beijerinckii CIP 110307
Subsystem of EMBL GEMs Acinetobacter beijerinckii CIP 110307, a genome-scale metabolic model of Acinetobacter beijerinckii CIP 110307. It holds 7 reactions and 7 genes.
The model file names no subsystems; reactions are grouped by the subsystem or pathway that their identifiers have in BiGG, VMH, KEGG or MetaCyc, so a group may be only a fragment of its pathway.

reaction | equation | compartment | EC | gene rule | PMID
BZ12DOX: Benzoate 1,2-dioxygenase | H+ + Nicotinamide adenine dinucleotide - reduced + O2 + Benzoate -> Nicotinamide adenine dinucleotide + Cis-1,2-Dihydroxycyclohexa-3,5-diene-1-carboxylate | cytosol | 1.14.12.10 | - | -
BZDIOLDH: 1,2-dihydrodihydroxybenzoate dehydrogenase | Nicotinamide adenine dinucleotide + Cis-1,2-Dihydroxycyclohexa-3,5-diene-1-carboxylate -> CO2 + Nicotinamide adenine dinucleotide - reduced + Catechol | cytosol | 1.3.1.25 | - | -
PCADYOX: Protocatechuate 3 4 dioxygenase | O2 + 3,4-Dihydroxybenzoate -> 2 H+ + Cis,cis-Butadiene-1,2,4-tricarboxylate | cytosol | 1.13.11.3 | pcaH and pcaG | -
MUCCY_kt: MUCCY kt | H+ + Cis,cis-Butadiene-1,2,4-tricarboxylate -> 4-Carboxymuconolactone | cytosol | 5.5.1.2 | pcaB | -
4CMLCL_kt: 4CMLCL kt | H+ + 4-Carboxymuconolactone -> CO2 + 5-Oxo-4,5-dihydrofuran-2-acetate | cytosol | 4.1.1.44 | pcaC | -
OXOAEL: 3-oxoadipate enol-lactone hydrolase | H2O + 5-Oxo-4,5-dihydrofuran-2-acetate -> H+ + 3-Oxoadipate | cytosol | 3.1.1.24 | pcaD | -
3OADPCOAT: 3-oxoadipate CoA-transferase | Succinyl-CoA + 3-Oxoadipate -> 3-Oxoadipyl-CoA + Succinate | cytosol | 2.8.3.6 | F933_RS13930 and F933_RS13935 | -

Genes: F933_RS13930, F933_RS13935, pcaC, pcaB, pcaD, pcaH, pcaG